Pyruvate metabolism in Lelliottia amnigena
Subsystem of Lelliottia_amnigena_S20_bc20_testmultiplegenomes (TheMEMOLab/SalmonMicrobialGenomeAtlas_SMGA), a genome-scale metabolic model of Lelliottia amnigena. It holds 13 reactions and 49 genes.
The model file names no subsystems; reactions are grouped by the subsystem or pathway that their identifiers have in BiGG, VMH, KEGG or MetaCyc, so a group may be only a fragment of its pathway.

- H2O + Acetyl phosphate → H+ + Phosphate + Acetate in the cytosol. Acetyl phosphate phosphohydrolase (EC 3.6.1.7), encoded by Lelliottia_amnigena_S20_bc20__testmultiplegenomes.RAST.CDS.7513 or Lelliottia_amnigena_S20_bc20__testmultiplegenomes.RAST.CDS.2535 or Lelliottia_amnigena_S20_bc20__testmultiplegenomes.RAST.CDS.2533 or Lelliottia_amnigena_S20_bc20__testmultiplegenomes.RAST.CDS.2531.
- H2O + NAD+ + L-Lactaldehyde ⇌ 2 H+ + NADH + L-Lactate in the cytosol. S lactaldehyde NAD plus oxidoreductase (EC 1.2.1.-, 1.2.1.21, 1.2.1.22), encoded by (Lelliottia_amnigena_S20_bc20__testmultiplegenomes.RAST.CDS.4163 or Lelliottia_amnigena_S20_bc20__testmultiplegenomes.RAST.CDS.4162) or (Lelliottia_amnigena_S20_bc20__testmultiplegenomes.RAST.CDS.6318 or Lelliottia_amnigena_S20_bc20__testmultiplegenomes.RAST.CDS.6316 or Lelliottia_amnigena_S20_bc20__testmultiplegenomes.RAST.CDS.6317 or Lelliottia_amnigena_S20_bc20__testmultiplegenomes.RAST.CDS.6319) or Lelliottia_amnigena_S20_bc20__testmultiplegenomes.RAST.CDS.4583.
- L-Lactate + 2 Ferricytochrome c-553 ⇌ 2 H+ + Pyruvate + 2 Ferrocytochrome c-553 in the cytosol. S Lactate ferricytochrome c 2 oxidoreductase (EC 1.1.2.3), encoded by Lelliottia_amnigena_S20_bc20__testmultiplegenomes.RAST.CDS.4555 or Lelliottia_amnigena_S20_bc20__testmultiplegenomes.RAST.CDS.4554 or Lelliottia_amnigena_S20_bc20__testmultiplegenomes.RAST.CDS.4553.
- ATP + H2O + Pyruvate → 3 H+ + Phosphate + AMP + Phosphoenolpyruvate in the cytosol. ATP pyruvate water phosphotransferase (EC 2.7.9.2), encoded by Lelliottia_amnigena_S20_bc20__testmultiplegenomes.RAST.CDS.6943 or Lelliottia_amnigena_S20_bc20__testmultiplegenomes.RAST.CDS.6938 or Lelliottia_amnigena_S20_bc20__testmultiplegenomes.RAST.CDS.6939 or Lelliottia_amnigena_S20_bc20__testmultiplegenomes.RAST.CDS.6941 or Lelliottia_amnigena_S20_bc20__testmultiplegenomes.RAST.CDS.6942 or Lelliottia_amnigena_S20_bc20__testmultiplegenomes.RAST.CDS.6940 or Lelliottia_amnigena_S20_bc20__testmultiplegenomes.RAST.CDS.6944 or Lelliottia_amnigena_S20_bc20__testmultiplegenomes.RAST.CDS.6937.
- H+ + Phosphate + Oxaloacetate ⇌ H2O + CO2 + Phosphoenolpyruvate in the cytosol. phosphate oxaloacetate carboxy lyase adding phosphatephosphoenolpyruvate forming (EC 4.1.1.31), encoded by Lelliottia_amnigena_S20_bc20__testmultiplegenomes.RAST.CDS.4102.
- Pyruvate + CoA → Acetyl-CoA + Formate in the cytosol. Acetyl CoA formate C acetyltransferase (EC 2.3.1.54), encoded by Lelliottia_amnigena_S20_bc20__testmultiplegenomes.RAST.CDS.7798 or Lelliottia_amnigena_S20_bc20__testmultiplegenomes.RAST.CDS.7620 or Lelliottia_amnigena_S20_bc20__testmultiplegenomes.RAST.CDS.7622 or Lelliottia_amnigena_S20_bc20__testmultiplegenomes.RAST.CDS.3228 or Lelliottia_amnigena_S20_bc20__testmultiplegenomes.RAST.CDS.7796 or Lelliottia_amnigena_S20_bc20__testmultiplegenomes.RAST.CDS.7797 or Lelliottia_amnigena_S20_bc20__testmultiplegenomes.RAST.CDS.7795 or Lelliottia_amnigena_S20_bc20__testmultiplegenomes.RAST.CDS.7621 or Lelliottia_amnigena_S20_bc20__testmultiplegenomes.RAST.CDS.7794.
- H2O + Acetyl-CoA + Glyoxylate → H+ + CoA + L-Malate in the cytosol. acetyl CoA glyoxylate C acetyltransferase thioester hydrolysing carboxymethyl forming (EC 2.3.3.9, 4.1.3.2), encoded by Lelliottia_amnigena_S20_bc20__testmultiplegenomes.RAST.CDS.4728 or Lelliottia_amnigena_S20_bc20__testmultiplegenomes.RAST.CDS.4729.
- NAD+ + L-Malate → CO2 + Pyruvate + NADH in the cytosol. S malate NAD plus oxidoreductase decarboxylating (EC 1.1.1.38, 1.1.1.39), encoded by Lelliottia_amnigena_S20_bc20__testmultiplegenomes.RAST.CDS.5936 or Lelliottia_amnigena_S20_bc20__testmultiplegenomes.RAST.CDS.5935.
- NAD+ + D-Lactate ⇌ H+ + Pyruvate + NADH in the cytosol. Lactate NAD plus oxidoreductase (EC 1.1.1.28), encoded by Lelliottia_amnigena_S20_bc20__testmultiplegenomes.RAST.CDS.1347 or Lelliottia_amnigena_S20_bc20__testmultiplegenomes.RAST.CDS.1348 or Lelliottia_amnigena_S20_bc20__testmultiplegenomes.RAST.CDS.6371 or Lelliottia_amnigena_S20_bc20__testmultiplegenomes.RAST.CDS.1346.
- NADP+ + L-Malate → CO2 + Pyruvate + NADPH in the cytosol. S Malate NADP plus oxidoreductaseoxaloacetate decarboxylating (EC 1.1.1.40), encoded by Lelliottia_amnigena_S20_bc20__testmultiplegenomes.RAST.CDS.985 or Lelliottia_amnigena_S20_bc20__testmultiplegenomes.RAST.CDS.984 or Lelliottia_amnigena_S20_bc20__testmultiplegenomes.RAST.CDS.986 or Lelliottia_amnigena_S20_bc20__testmultiplegenomes.RAST.CDS.987 or Lelliottia_amnigena_S20_bc20__testmultiplegenomes.RAST.CDS.982 or Lelliottia_amnigena_S20_bc20__testmultiplegenomes.RAST.CDS.983.
- H+ + FAD + L-Malate ⇌ Oxaloacetate + FADH2 in the cytosol. S Malate acceptor oxidoreductase (EC 1.1.5.4), encoded by Lelliottia_amnigena_S20_bc20__testmultiplegenomes.RAST.CDS.1253.
- H2O + lgt_S → H+ + Reduced glutathione + D-Lactate in the cytosol. S Lactoylglutathione hydrolase (EC 3.1.2.6), encoded by Lelliottia_amnigena_S20_bc20__testmultiplegenomes.RAST.CDS.446.
- lgt_S ⇌ Reduced glutathione + Methylglyoxal in the cytosol. S Lactoylglutathione methylglyoxal lyase isomerizing (EC 4.4.1.5), encoded by Lelliottia_amnigena_S20_bc20__testmultiplegenomes.RAST.CDS.6808.

Genes: Lelliottia_amnigena_S20_bc20__testmultiplegenomes.RAST.CDS.4555, Lelliottia_amnigena_S20_bc20__testmultiplegenomes.RAST.CDS.4554, Lelliottia_amnigena_S20_bc20__testmultiplegenomes.RAST.CDS.4553, Lelliottia_amnigena_S20_bc20__testmultiplegenomes.RAST.CDS.6943, Lelliottia_amnigena_S20_bc20__testmultiplegenomes.RAST.CDS.6938, Lelliottia_amnigena_S20_bc20__testmultiplegenomes.RAST.CDS.6939, Lelliottia_amnigena_S20_bc20__testmultiplegenomes.RAST.CDS.6941, Lelliottia_amnigena_S20_bc20__testmultiplegenomes.RAST.CDS.6942, Lelliottia_amnigena_S20_bc20__testmultiplegenomes.RAST.CDS.6940, Lelliottia_amnigena_S20_bc20__testmultiplegenomes.RAST.CDS.6944, Lelliottia_amnigena_S20_bc20__testmultiplegenomes.RAST.CDS.6937, Lelliottia_amnigena_S20_bc20__testmultiplegenomes.RAST.CDS.7798, Lelliottia_amnigena_S20_bc20__testmultiplegenomes.RAST.CDS.7620, Lelliottia_amnigena_S20_bc20__testmultiplegenomes.RAST.CDS.7622, Lelliottia_amnigena_S20_bc20__testmultiplegenomes.RAST.CDS.3228, Lelliottia_amnigena_S20_bc20__testmultiplegenomes.RAST.CDS.7796, Lelliottia_amnigena_S20_bc20__testmultiplegenomes.RAST.CDS.7797, Lelliottia_amnigena_S20_bc20__testmultiplegenomes.RAST.CDS.7795, Lelliottia_amnigena_S20_bc20__testmultiplegenomes.RAST.CDS.7621, Lelliottia_amnigena_S20_bc20__testmultiplegenomes.RAST.CDS.7794, Lelliottia_amnigena_S20_bc20__testmultiplegenomes.RAST.CDS.5936, Lelliottia_amnigena_S20_bc20__testmultiplegenomes.RAST.CDS.5935, Lelliottia_amnigena_S20_bc20__testmultiplegenomes.RAST.CDS.985, Lelliottia_amnigena_S20_bc20__testmultiplegenomes.RAST.CDS.984, Lelliottia_amnigena_S20_bc20__testmultiplegenomes.RAST.CDS.986, Lelliottia_amnigena_S20_bc20__testmultiplegenomes.RAST.CDS.987, Lelliottia_amnigena_S20_bc20__testmultiplegenomes.RAST.CDS.982, Lelliottia_amnigena_S20_bc20__testmultiplegenomes.RAST.CDS.983, Lelliottia_amnigena_S20_bc20__testmultiplegenomes.RAST.CDS.7513, Lelliottia_amnigena_S20_bc20__testmultiplegenomes.RAST.CDS.2535, Lelliottia_amnigena_S20_bc20__testmultiplegenomes.RAST.CDS.2533, Lelliottia_amnigena_S20_bc20__testmultiplegenomes.RAST.CDS.2531, Lelliottia_amnigena_S20_bc20__testmultiplegenomes.RAST.CDS.4102, Lelliottia_amnigena_S20_bc20__testmultiplegenomes.RAST.CDS.4728, Lelliottia_amnigena_S20_bc20__testmultiplegenomes.RAST.CDS.4729, Lelliottia_amnigena_S20_bc20__testmultiplegenomes.RAST.CDS.1347, Lelliottia_amnigena_S20_bc20__testmultiplegenomes.RAST.CDS.1348, Lelliottia_amnigena_S20_bc20__testmultiplegenomes.RAST.CDS.6371, Lelliottia_amnigena_S20_bc20__testmultiplegenomes.RAST.CDS.1346, Lelliottia_amnigena_S20_bc20__testmultiplegenomes.RAST.CDS.1253, Lelliottia_amnigena_S20_bc20__testmultiplegenomes.RAST.CDS.4163, Lelliottia_amnigena_S20_bc20__testmultiplegenomes.RAST.CDS.4162, Lelliottia_amnigena_S20_bc20__testmultiplegenomes.RAST.CDS.6318, Lelliottia_amnigena_S20_bc20__testmultiplegenomes.RAST.CDS.6316, Lelliottia_amnigena_S20_bc20__testmultiplegenomes.RAST.CDS.6317, Lelliottia_amnigena_S20_bc20__testmultiplegenomes.RAST.CDS.6319, Lelliottia_amnigena_S20_bc20__testmultiplegenomes.RAST.CDS.4583, Lelliottia_amnigena_S20_bc20__testmultiplegenomes.RAST.CDS.446, Lelliottia_amnigena_S20_bc20__testmultiplegenomes.RAST.CDS.6808